A KEGG organism pathway
Organism: Glutamicibacter sp. ZJUTW (Prokaryotes > Bacteria > Actinomycetota > Glutamicibacter)
Genes are placed on KEGG's reference pathway by orthology. The organism may not use every step.

Reactions:
  Acetyl-CoA => Malonyl-CoA. ATP + Acetyl-CoA + HCO3- <=> ADP + Orthophosphate + Malonyl-CoA (R00742, EC 6.4.1.2). Catalysed by acetyl-CoA/propionyl-CoA/long-chain acyl-CoA carboxylase, biotin carboxylase, biotin carboxyl carrier protein: F0M17_03340, F0M17_04205.
  Malonyl-CoA + Acyl-carrier protein => Malonyl-[acyl-carrier protein]. Malonyl-CoA + Acyl-carrier protein <=> CoA + Malonyl-[acyl-carrier protein] (R01626, EC 2.3.1.39). Catalysed by [acyl-carrier-protein] S-malonyltransferase: F0M17_07710.
  Very-long-chain acyl-CoA => Very-long-chain alpha-carboxyacyl-CoA. ATP + Very-long-chain acyl-CoA + HCO3- <=> ADP + Orthophosphate + Very-long-chain alpha-carboxyacyl-CoA (R13256, EC 6.4.1.-). Catalysed by acetyl-CoA/propionyl-CoA/long-chain acyl-CoA carboxylase, biotin carboxylase, biotin carboxyl carrier protein: F0M17_03340, F0M17_04205; propionyl-CoA/long-chain acyl-CoA carboxylase carboxyl transferase subunit: F0M17_04310.
  Apo-[acyl-carrier protein] => Acyl-carrier protein. CoA + Apo-[acyl-carrier protein] <=> Adenosine 3',5'-bisphosphate + Acyl-carrier protein (R01625, EC 2.7.8.7). Catalysed by holo-[acyl-carrier protein] synthase: F0M17_11370.

Other genes on the map:
  F0M17_07705: acyl carrier protein [K02078]

Name of this pathway: Mycolic acid biosynthesis - Glutamicibacter sp. ZJUTW
KEGG pathway glu00074
Class: Metabolism > Lipid metabolism
